Hopanoid biosynthesis in Pilimelia anulata

Class: Secondary metabolite biosynthesis. Proteins placed by automatic annotation (unreviewed entries).

Other members. Genes: GCM10010123_06400 (A0A8J3B3C3)
